Peptidoglycan biosynthesis in Pluralibacter gergoviae

Class: Cell wall biogenesis. Proteins placed by automatic annotation (unreviewed entries).

Member: D-alanine--D-alanine ligase (EC 6.3.2.4). Genes: ddl (ABW06_12205, A0A0J5LVN6), ddl (ABW06_09000, A0A0J5LXQ6)
  2 D-alanine + ATP = D-alanyl-D-alanine + ADP + phosphate + H(+) [RHEA:11224]
Member: UDP-N-acetylmuramate dehydrogenase (EC 1.3.1.98). Genes: murB (ABW06_15205, A0A0J5LW51)
  UDP-N-acetyl-alpha-D-muramate + NADP(+) = UDP-N-acetyl-3-O-(1-carboxyvinyl)-alpha-D-glucosamine + NADPH + H(+) [RHEA:12248]
Member: glutamate racemase (EC 5.1.1.3). Genes: murI (ABW06_21560, A0A0J5LNJ2)
  L-glutamate = D-glutamate [RHEA:12813]
Member: UDP-N-acetylmuramoyl-L-alanine--D-glutamate ligase (EC 6.3.2.9). Genes: murD (ABW06_12185, A0A0J5L3L3)
  UDP-N-acetyl-alpha-D-muramoyl-L-alanine + D-glutamate + ATP = UDP-N-acetyl-alpha-D-muramoyl-L-alanyl-D-glutamate + ADP + phosphate + H(+) [RHEA:16429]
Member: UDP-N-acetylglucosamine 1-carboxyvinyltransferase (EC 2.5.1.7). Genes: murA (ABW06_11465, A0A0F0VSL2)
  phosphoenolpyruvate + UDP-N-acetyl-alpha-D-glucosamine = UDP-N-acetyl-3-O-(1-carboxyvinyl)-alpha-D-glucosamine + phosphate [RHEA:18681]
Member: UDP-N-acetylmuramate--L-alanine ligase (EC 6.3.2.8). Genes: murC (ABW06_12200, A0A089PSF4)
  UDP-N-acetyl-alpha-D-muramate + L-alanine + ATP = UDP-N-acetyl-alpha-D-muramoyl-L-alanine + ADP + phosphate + H(+) [RHEA:23372]
Member: UDP-N-acetylmuramoyl-L-alanyl-D-glutamate--2,6-diaminopimelate ligase (EC 6.3.2.13). Genes: murE (ABW06_12170, A0A0J5LZR2)
  UDP-N-acetyl-alpha-D-muramoyl-L-alanyl-D-glutamate + meso-2,6-diaminopimelate + ATP = UDP-N-acetyl-alpha-D-muramoyl-L-alanyl-gamma-D-glutamyl-meso-2,6-diaminopimelate + ADP + phosphate + H(+) [RHEA:23676]
Member: peptidoglycan glycosyltransferase (EC 2.4.99.28). Genes: mrdB (ABW06_10065, A0A089R6Y8), ftsW (ABW06_12190, A0A089R8H9), mrcA (ABW06_18160, A0A0J5LQ25), ABW06_16035 (A0A0J5LR39), mrcB (ABW06_12505, A0A0J5LVU0), mtgA (ABW06_11370, A0A0J5M157)
  [GlcNAc-(1->4)-Mur2Ac(oyl-L-Ala-gamma-D-Glu-L-Lys-D-Ala-D-Ala)](n)-di-trans,octa-cis-undecaprenyl diphosphate + beta-D-GlcNAc-(1->4)-Mur2Ac(oyl-L-Ala-gamma-D-Glu-L-Lys-D-Ala-D-Ala)-di-trans,octa-cis-undecaprenyl diphosphate = [GlcNAc-(1->4)-Mur2Ac(oyl-L-Ala-gamma-D-Glu-L-Lys-D-Ala-D-Ala)](n+1)-di-trans,octa-cis-undecaprenyl diphosphate + di-trans,octa-cis-undecaprenyl diphosphate + H(+) [RHEA:23708]
Member: UDP-N-acetylmuramoyl-tripeptide--D-alanyl-D-alanine ligase (EC 6.3.2.10). Genes: murF (ABW06_12175, A0A0J5MLC6)
  D-alanyl-D-alanine + UDP-N-acetyl-alpha-D-muramoyl-L-alanyl-gamma-D-glutamyl-meso-2,6-diaminopimelate + ATP = UDP-N-acetyl-alpha-D-muramoyl-L-alanyl-gamma-D-glutamyl-meso-2,6-diaminopimeloyl-D-alanyl-D-alanine + ADP + phosphate + H(+) [RHEA:28374]
Member: phospho-N-acetylmuramoyl-pentapeptide-transferase (EC 2.7.8.13). Genes: mraY (ABW06_12180, A0A089PRI0)
  UDP-N-acetyl-alpha-D-muramoyl-L-alanyl-gamma-D-glutamyl-meso-2,6-diaminopimeloyl-D-alanyl-D-alanine + di-trans,octa-cis-undecaprenyl phosphate = di-trans,octa-cis-undecaprenyl diphospho-N-acetyl-alpha-D-muramoyl-L-alanyl-D-glutamyl-meso-2,6-diaminopimeloyl-D-alanyl-D-alanine + UMP [RHEA:28386]
Member: undecaprenyldiphospho-muramoylpentapeptide beta-N-acetylglucosaminyltransferase (EC 2.4.1.227). Genes: murG (ABW06_12195, A0A0J5NYL7)
  di-trans,octa-cis-undecaprenyl diphospho-N-acetyl-alpha-D-muramoyl-L-alanyl-D-glutamyl-meso-2,6-diaminopimeloyl-D-alanyl-D-alanine + UDP-N-acetyl-alpha-D-glucosamine = di-trans,octa-cis-undecaprenyl diphospho-[N-acetyl-alpha-D-glucosaminyl-(1->4)]-N-acetyl-alpha-D-muramoyl-L-alanyl-D-glutamyl-meso-2,6-diaminopimeloyl-D-alanyl-D-alanine + UDP + H(+) [RHEA:31227]
Other members. Genes: ABW06_02585 (A0A089PKK0), ABW06_06710 (A0A089PP41), ABW06_10055 (A0A089PQ04), ABW06_00390 (A0A089PQM3), ABW06_06190 (A0A089R680), ABW06_22840 (A0A089R822), ftsI (ABW06_12165, A0A089R8I2), mrdA (ABW06_10070, A0A0F0VVL2), ABW06_02115 (A0A0F0VXU7), ABW06_04010 (A0A0F0VYC9), ABW06_05895 (A0A0J5KTW6), ftsI (ABW06_01095, A0A0J5LDU8), murJ (ABW06_04255, A0A0J5M6Z4)
